Organism: Cucumis sativus L.
Source: MapMan bin assignment (PLAZA 5.0)

Genes assigned to this bin (6):
CsaV3_2G012230, CsaV3_3G002150, CsaV3_3G004100, CsaV3_3G011520, CsaV3_6G005730, CsaV3_7G003840

MapMan bin: Carbohydrate metabolism > starch metabolism > degradation > hydrolysis and phosphorolysis > amylase activities > beta amylase
Identifier: 3.2.3.3.1.2
Parent bin: Carbohydrate metabolism > starch metabolism > degradation > hydrolysis and phosphorolysis > amylase activities
